Pathway: Biosynthesis of various plant secondary metabolites - Comamonas thiooxydans
KEGG pathway ctt00999
Organism: Comamonas thiooxydans (Prokaryotes > Bacteria > Betaproteobacteria > Comamonas)
The steps and any description are KEGG's general ones. This genome's genes are matched to them by orthology.
Class: Metabolism > Biosynthesis of other secondary metabolites

## Reactions
* L-Methionine => S-Adenosyl-L-methionine. Orthophosphate + Diphosphate + S-Adenosyl-L-methionine <=> ATP + L-Methionine + H2O (R00177, EC 2.5.1.6). Catalysed by S-adenosylmethionine synthetase: CtCNB1_0654.
* 3-Dehydroshikimate => 3,5-Dehydroshikimate. 3-Dehydroshikimate + NADP+ <=> 3,5-Dehydroshikimate + NADPH + H+ (R12885, EC 1.1.1.25). Catalysed by shikimate dehydrogenase: CtCNB1_4102.
